MapMan bin: Redox homeostasis > ascorbate-based redox regulation > cyt-b561 electron shuttle hemoprotein (CYBASC)
Species: Solanum lycopersicum
Database: MapMan bin assignment (PLAZA 5.0)
Identifier: 10.5.5
Parent bin: Redox homeostasis > ascorbate-based redox regulation

Genes assigned to this bin (5):
- LOC101249610 (transmembrane ascorbate ferrireductase 1)
- LOC101256550 (transmembrane ascorbate ferrireductase 2)
- LOC101259568 (probable transmembrane ascorbate ferrireductase 3)
- LOC101259871 (probable ascorbate-specific transmembrane electron transporter 1)
- LOC104647295 (probable transmembrane ascorbate ferrireductase 4)
